Transport, Inner Membrane in Methanococcus aeolicus Nankai-3
Subsystem of KBase model GCF_000017185.1, a genome-scale metabolic model of Methanococcus aeolicus Nankai-3. It holds 7 reactions and 9 genes.
The model file names no subsystems; reactions are grouped by the subsystem or pathway that their identifiers have in BiGG, VMH, KEGG or MetaCyc, so a group may be only a fragment of its pathway.

- H2O [cytosol] + ATP [cytosol] + Cbl [extracellular space] => ADP [cytosol] + Phosphate [cytosol] + H+ [cytosol] + Cbl [cytosol]. Cob(1)alamin transport via ABC system (EC 3.6.3.33), encoded by MAEO_RS00595 and MAEO_RS00560 and MAEO_RS00575 and MAEO_RS00565 and MAEO_RS00570.
- H2O [cytosol] + ATP [cytosol] + Taurine [extracellular space] => ADP [cytosol] + Phosphate [cytosol] + H+ [cytosol] + Taurine [cytosol]. ATP phosphohydrolase (taurine-importing) (EC 3.6.3.36, 3.A.1.17.-), encoded by MAEO_RS00820.
- H2O [cytosol] + ATP [cytosol] + Spermidine [extracellular space] => ADP [cytosol] + Phosphate [cytosol] + H+ [cytosol] + Spermidine [cytosol]. spermidine transport via ABC system (EC 3.6.3.31), encoded by MAEO_RS01500.
- H2O [cytosol] + ATP [cytosol] + Putrescine [extracellular space] => ADP [cytosol] + Phosphate [cytosol] + H+ [cytosol] + Putrescine [cytosol]. putrescine transport via ABC system (EC 3.6.3.31), encoded by MAEO_RS01500.
- Formate [extracellular space] + H+ [extracellular space] <=> Formate [cytosol] + H+ [cytosol]. formate transport in via proton symport, encoded by MAEO_RS02890.
- H2O [cytosol] + ATP [cytosol] + Thiamin [extracellular space] => ADP [cytosol] + Phosphate [cytosol] + H+ [cytosol] + Thiamin [cytosol]. thiamine transport via ABC system (EC 7.6.2.p), encoded by MAEO_RS01670.
- D-Glucose [extracellular space] + Phosphoenolpyruvate [cytosol] => Pyruvate [cytosol] + D-glucose-6-phosphate [cytosol]. D-glucose transport via PEP:Pyr PTS, no gene assigned.

Genes: MAEO_RS00595, MAEO_RS00560, MAEO_RS00575, MAEO_RS00565, MAEO_RS00570, MAEO_RS00820, MAEO_RS01500, MAEO_RS02890, MAEO_RS01670